Pentose phosphate pathway in Hermetia illucens

Class: Carbohydrate degradation. Proteins placed by automatic annotation (unreviewed entries).

Sub-pathway: D-ribose 5-phosphate from D-ribulose 5-phosphate (non-oxidative stage)
Step 1 of 1: ribose-5-phosphate isomerase (EC 5.3.1.6). Genes: HERILL_LOCUS12163 (A0A7R8YZ45)
  aldehydo-D-ribose 5-phosphate = D-ribulose 5-phosphate [RHEA:14657]

Sub-pathway: D-glyceraldehyde 3-phosphate and beta-D-fructose 6-phosphate from D-ribose 5-phosphate and D-xylulose 5-phosphate (non-oxidative stage)
Step 2 of 3: transaldolase (EC 2.2.1.2). Genes: HERILL_LOCUS9876 (A0A7R8YVT2)
  D-sedoheptulose 7-phosphate + D-glyceraldehyde 3-phosphate = D-erythrose 4-phosphate + beta-D-fructose 6-phosphate [RHEA:17053]

Sub-pathway: D-ribulose 5-phosphate from D-glucose 6-phosphate (oxidative stage)
Step 1 of 3: glucose-6-phosphate dehydrogenase (NADP(+)) (EC 1.1.1.49); glucose-6-phosphate dehydrogenase [NAD(P)(+)] (EC 1.1.1.363). Genes: HERILL_LOCUS16374 (A0A7R8Z346)
  D-glucose 6-phosphate + NADP(+) = 6-phospho-D-glucono-1,5-lactone + NADPH + H(+) [RHEA:15841]
Step 2 of 3: 6-phosphogluconolactonase (EC 3.1.1.31). Genes: HERILL_LOCUS11291 (A0A7R8UZA4)
  6-phospho-D-glucono-1,5-lactone + H2O = 6-phospho-D-gluconate + H(+) [RHEA:12556]
Step 3 of 3: phosphogluconate dehydrogenase (NADP(+)-dependent, decarboxylating) (EC 1.1.1.44). Genes: HERILL_LOCUS900 (A0A7R8YLW2)
  6-phospho-D-gluconate + NADP(+) = D-ribulose 5-phosphate + CO2 + NADPH [RHEA:10116]
